Organism: Cardamine hirsuta
Source: MapMan bin assignment (PLAZA 5.0)

Component (2):
CARHR085650, CARHR207750

Component Metaxin (1):
CARHR109600

MapMan bin: Protein translocation > mitochondrion > outer mitochondrion membrane SAM insertion system
Identifier: 23.2.2
Parent bin: Protein translocation > mitochondrion
Child terms with annotated genes: Protein translocation > mitochondrion > outer mitochondrion membrane SAM insertion system > component SAM/Tob55 (2); Protein translocation > mitochondrion > outer mitochondrion membrane SAM insertion system > component Metaxin (1)
